External stimuli response > pathogen > pattern-triggered immunity (PTI) network > fungal elicitor response > chitin receptor protein kinase (CEBiP)
Schrenkiella parvula, MapMan bin assignment (PLAZA 5.0)

Identifier: 26.9.1.2.2
Parent bin: External stimuli response > pathogen > pattern-triggered immunity (PTI) network > fungal elicitor response

Genes assigned to this bin (1):
- Sp3g30450
